MapMan bin: Chromatin organisation > DNA methylation > RNA-directed DNA methylation (RdDM) pathway > de novo DNA methylase (DRM)
Species: Utricularia gibba
Database: MapMan bin assignment (PLAZA 5.0)
Identifier: 12.5.1.11
Parent bin: Chromatin organisation > DNA methylation > RNA-directed DNA methylation (RdDM) pathway

Genes assigned to this bin (1):
- unitig_0.g2799
